Protoporphyrin-IX biosynthesis in Oriolus oriolus

Class: Porphyrin-containing compound metabolism. Proteins placed by automatic annotation (unreviewed entries).

Sub-pathway: 5-aminolevulinate from glycine
Step 1 of 1: 5-aminolevulinate synthase (EC 2.3.1.37). Genes: Alas1 (ORIORI_R05912, A0A7L1Q799)
  succinyl-CoA + glycine + H(+) = 5-aminolevulinate + CO2 + CoA [RHEA:12921]

Sub-pathway: coproporphyrinogen-III from 5-aminolevulinate
Step 1 of 4: porphobilinogen synthase (EC 4.2.1.24). Genes: Alad (ORIORI_R04631, A0A7L1Q106)
  2 5-aminolevulinate = porphobilinogen + 2 H2O + H(+) [RHEA:24064]
Step 2 of 4: hydroxymethylbilane synthase (EC 2.5.1.61). Genes: Hmbs (ORIORI_R10398, A0A7L1P6V5)
  4 porphobilinogen + H2O = hydroxymethylbilane + 4 NH4(+) [RHEA:13185]
Step 3 of 4: uroporphyrinogen-III synthase (EC 4.2.1.75). Genes: Uros (ORIORI_R14245, A0A7L1PF88)
  hydroxymethylbilane = uroporphyrinogen III + H2O [RHEA:18965]
Step 4 of 4: uroporphyrinogen decarboxylase (EC 4.1.1.37). Genes: Urod (ORIORI_R00196, A0A7L1Q2H6)
  uroporphyrinogen III + 4 H(+) = coproporphyrinogen III + 4 CO2 [RHEA:19865]
  uroporphyrinogen I + 4 H(+) = coproporphyrinogen I + 4 CO2 [RHEA:31239]
